EMBL GEMs Sulfurihydrogenibium subterraneum DSM 15120: Cell Envelope Biosynthesis
Organism: Sulfurihydrogenibium subterraneum DSM 15120
108 reactions and 29 genes.
The model file names no subsystems; reactions are grouped by the subsystem or pathway that their identifiers have in BiGG, VMH, KEGG or MetaCyc, so a group may be only a fragment of its pathway.

1. 3-oxoacyl-[acyl-carrier-protein] reductase (n-C4:0) (3OAR40), EC 1.1.1.100
   Acetoacetyl-ACP + H+ + NADPH <=> (3R)-3-Hydroxyacyl-[acyl-carrier protein] + NADP+  (cytosol)
   Genes: WP_028951255.1

2. 3-hydroxyacyl-[acyl-carrier-protein] dehydratase (n-C4:0) (3HAD40), EC 4.2.1.58
   (3R)-3-Hydroxyacyl-[acyl-carrier protein] => But-2-enoyl-[acyl-carrier protein] + H2O  (cytosol)
   Genes: WP_028950970.1

3. Enoyl-[acyl-carrier-protein] reductase (NADH) (n-C4:0) (EAR40x), EC 2.3.1.-
   But-2-enoyl-[acyl-carrier protein] + H+ + NADH => Butyryl-ACP (n-C4:0ACP) + NAD+  (cytosol)
   Genes: WP_028950574.1

4. 3-oxoacyl-[acyl-carrier-protein] synthase (n-C6:0) (3OAS60), EC 2.3.1.86
   Butyryl-ACP (n-C4:0ACP) + H+ + Malonyl-[acyl-carrier protein] => 3-Oxohexanoyl-[acyl-carrier protein] + Acyl carrier protein + CO2  (cytosol)
   Genes: WP_028950398.1 or WP_028951256.1

5. 3-oxoacyl-[acyl-carrier-protein] reductase (n-C6:0) (3OAR60), EC 2.3.1.86
   3-Oxohexanoyl-[acyl-carrier protein] + H+ + NADPH <=> (R)-3-Hydroxyhexanoyl-[acyl-carrier protein] + NADP+  (cytosol)
   Genes: WP_028951255.1

6. 3-hydroxyacyl-[acyl-carrier-protein] dehydratase (n-C6:0) (3HAD60), EC 4.2.1.59
   (R)-3-Hydroxyhexanoyl-[acyl-carrier protein] => H2O + Trans-Hex-2-enoyl-[acyl-carrier protein]  (cytosol)
   Genes: WP_028950970.1

7. Enoyl-[acyl-carrier-protein] reductase (NADH) (n-C6:0) (EAR60x), EC 2.3.1.-
   H+ + NADH + Trans-Hex-2-enoyl-[acyl-carrier protein] => Hexanoyl-ACP (n-C6:0ACP) + NAD+  (cytosol)
   Genes: WP_028950574.1

8. 3-oxoacyl-[acyl-carrier-protein] synthase (n-C8:0) (3OAS80), EC 2.3.1.86
   H+ + Hexanoyl-ACP (n-C6:0ACP) + Malonyl-[acyl-carrier protein] => 3-Oxooctanoyl-[acyl-carrier protein] + Acyl carrier protein + CO2  (cytosol)
   Genes: WP_028950398.1 or WP_028951256.1

9. 3-oxoacyl-[acyl-carrier-protein] reductase (n-C8:0) (3OAR80), EC 2.3.1.86
   3-Oxooctanoyl-[acyl-carrier protein] + H+ + NADPH <=> (R)-3-Hydroxyoctanoyl-[acyl-carrier protein] + NADP+  (cytosol)
   Genes: WP_028951255.1

10. 3-hydroxyacyl-[acyl-carrier-protein] dehydratase (n-C8:0) (3HAD80), EC 4.2.1.59
   (R)-3-Hydroxyoctanoyl-[acyl-carrier protein] => H2O + Trans-Oct-2-enoyl-[acyl-carrier protein]  (cytosol)
   Genes: WP_028950970.1

11. Enoyl-[acyl-carrier-protein] reductase (NADH) (n-C8:0) (EAR80x), EC 2.3.1.-
   H+ + NADH + Trans-Oct-2-enoyl-[acyl-carrier protein] => NAD+ + Octanoyl-ACP (n-C8:0ACP)  (cytosol)
   Genes: WP_028950574.1

12. 3-oxoacyl-[acyl-carrier-protein] synthase (n-C10:0) (3OAS100), EC 2.3.1.86
   H+ + Malonyl-[acyl-carrier protein] + Octanoyl-ACP (n-C8:0ACP) => 3-Oxodecanoyl-[acyl-carrier protein] + Acyl carrier protein + CO2  (cytosol)
   Genes: WP_028950398.1 or WP_028951256.1

13. 3-oxoacyl-[acyl-carrier-protein] reductase (n-C10:0) (3OAR100), EC 2.3.1.86
   3-Oxodecanoyl-[acyl-carrier protein] + H+ + NADPH <=> (R)-3-Hydroxydecanoyl-[acyl-carrier protein] + NADP+  (cytosol)
   Genes: WP_028951255.1

14. 3-hydroxyacyl-[acyl-carrier-protein] dehydratase (n-C10:0) (3HAD100), EC 4.2.1.59
   (R)-3-Hydroxydecanoyl-[acyl-carrier protein] => H2O + Trans-Dec-2-enoyl-[acyl-carrier protein]  (cytosol)
   Genes: WP_028950970.1

15. Enoyl-[acyl-carrier-protein] reductase (NADH) (n-C10:0) (EAR100x), EC 2.3.1.-
   H+ + NADH + Trans-Dec-2-enoyl-[acyl-carrier protein] => Decanoyl-ACP (n-C10:0ACP) + NAD+  (cytosol)
   Genes: WP_028950574.1

16. 3-oxoacyl-[acyl-carrier-protein] synthase (n-C12:0) (3OAS120), EC 2.3.1.86
   Decanoyl-ACP (n-C10:0ACP) + H+ + Malonyl-[acyl-carrier protein] => 3-Oxododecanoyl-[acyl-carrier protein] + Acyl carrier protein + CO2  (cytosol)
   Genes: WP_028950398.1 or WP_028951256.1

17. 3-oxoacyl-[acyl-carrier-protein] reductase (n-C12:0) (3OAR120), EC 2.3.1.86
   3-Oxododecanoyl-[acyl-carrier protein] + H+ + NADPH <=> (R)-3-Hydroxydodecanoyl-[acyl-carrier protein] + NADP+  (cytosol)
   Genes: WP_028951255.1

18. 3-hydroxyacyl-[acyl-carrier-protein] dehydratase (n-C12:0) (3HAD120), EC 4.2.1.59
   (R)-3-Hydroxydodecanoyl-[acyl-carrier protein] => H2O + Trans-Dodec-2-enoyl-[acyl-carrier protein]  (cytosol)
   Genes: WP_028950970.1

19. Enoyl-[acyl-carrier-protein] reductase (NADH) (n-C12:0) (EAR120x), EC 2.3.1.-
   H+ + NADH + Trans-Dodec-2-enoyl-[acyl-carrier protein] => Dodecanoyl-ACP (n-C12:0ACP) + NAD+  (cytosol)
   Genes: WP_028950574.1

20. 3-oxoacyl-[acyl-carrier-protein] synthase (n-C14:0) (3OAS140), EC 2.3.1.86
   Dodecanoyl-ACP (n-C12:0ACP) + H+ + Malonyl-[acyl-carrier protein] => 3-Oxotetradecanoyl-[acyl-carrier protein] + Acyl carrier protein + CO2  (cytosol)
   Genes: WP_028950398.1 or WP_028951256.1

21. 3-oxoacyl-[acyl-carrier-protein] reductase (n-C14:0) (3OAR140), EC 2.3.1.86
   3-Oxotetradecanoyl-[acyl-carrier protein] + H+ + NADPH <=> (R)-3-Hydroxytetradecanoyl-[acyl-carrier protein] + NADP+  (cytosol)
   Genes: WP_028951255.1

22. 3-hydroxyacyl-[acyl-carrier-protein] dehydratase (n-C14:0) (3HAD140), EC 4.2.1.59
   (R)-3-Hydroxytetradecanoyl-[acyl-carrier protein] => H2O + Trans-Tetradec-2-enoyl-[acyl-carrier protein]  (cytosol)
   Genes: WP_028950970.1

23. Enoyl-[acyl-carrier-protein] reductase (NADH) (n-C14:0) (EAR140x), EC 2.3.1.-
   H+ + NADH + Trans-Tetradec-2-enoyl-[acyl-carrier protein] => Myristoyl-ACP (n-C14:0ACP) + NAD+  (cytosol)
   Genes: WP_028950574.1

24. 3-oxoacyl-[acyl-carrier-protein] synthase (n-C16:0) (3OAS160), EC 2.3.1.86
   H+ + Malonyl-[acyl-carrier protein] + Myristoyl-ACP (n-C14:0ACP) => 3-Oxohexadecanoyl-[acyl-carrier protein] + Acyl carrier protein + CO2  (cytosol)
   Genes: WP_028950398.1 or WP_028951256.1

25. 3-oxoacyl-[acyl-carrier-protein] reductase (n-C16:0) (3OAR160), EC 2.3.1.86
   3-Oxohexadecanoyl-[acyl-carrier protein] + H+ + NADPH <=> R-3-hydroxypalmitoyl-[acyl-carrier protein] + NADP+  (cytosol)
   Genes: WP_028951255.1

26. 3-hydroxyacyl-[acyl-carrier-protein] dehydratase (n-C16:0) (3HAD160), EC 4.2.1.59
   R-3-hydroxypalmitoyl-[acyl-carrier protein] => H2O + Trans-Hexadec-2-enoyl-[acyl-carrier protein]  (cytosol)
   Genes: WP_028950970.1

27. Enoyl-[acyl-carrier-protein] reductase (NADH) (n-C16:0) (EAR160x), EC 1.3.1.9
   H+ + NADH + Trans-Hexadec-2-enoyl-[acyl-carrier protein] => NAD+ + Palmitoyl-ACP (n-C16:0ACP)  (cytosol)
   Genes: WP_028950574.1

28. 3-oxoacyl-[acyl-carrier-protein] synthase (n-C18:0) (3OAS180), EC 2.3.1.41
   H+ + Malonyl-[acyl-carrier protein] + Palmitoyl-ACP (n-C16:0ACP) => 3-Oxooctadecanoyl-[acyl-carrier protein] + Acyl carrier protein + CO2  (cytosol)
   Genes: WP_028950398.1 or WP_028951256.1

29. 3-oxoacyl-[acyl-carrier-protein] reductase (n-C18:0) (3OAR180), EC 1.1.1.100
   3-Oxooctadecanoyl-[acyl-carrier protein] + H+ + NADPH <=> (R)-3-Hydroxyoctadecanoyl-[acyl-carrier protein] + NADP+  (cytosol)
   Genes: WP_028951255.1

30. 3-hydroxyacyl-[acyl-carrier-protein] dehydratase (n-C18:0) (3HAD180), EC 4.2.1.61
   (R)-3-Hydroxyoctadecanoyl-[acyl-carrier protein] => H2O + Trans-octadec-2-enoyl-[acyl-carrier protein]  (cytosol)
   Genes: WP_028950970.1

31. Enoyl-[acyl-carrier-protein] reductase (NADH) (n-C18:0) (EAR180x), EC 1.3.1.9
   H+ + NADH + Trans-octadec-2-enoyl-[acyl-carrier protein] => NAD+ + Octadecanoyl-ACP (n-C18:0ACP)  (cytosol)
   Genes: WP_028950574.1

32. Enoyl-[acyl-carrier-protein] reductase (NADPH) (n-C18:0) (EAR180y), EC 1.3.1.10
   H+ + NADPH + Trans-octadec-2-enoyl-[acyl-carrier protein] => NADP+ + Octadecanoyl-ACP (n-C18:0ACP)  (cytosol)
   Genes: WP_028950574.1

33. Acyl-[acyl-carrier-protein] synthetase (n-C14:0) (AACPS1), EC 6.2.1.20
   Acyl carrier protein + ATP + Tetradecanoate (n-C14:0) => AMP + Myristoyl-ACP (n-C14:0ACP) + Diphosphate  (cytosol)
   Genes: WP_037919347.1

34. Acyl-[acyl-carrier-protein] synthetase  (n-C14:1) (AACPS2), EC 6.2.1.20
   Acyl carrier protein + ATP + Tetradecenoate (n-C14:1) => AMP + Diphosphate + Cis-tetradec-7-enoyl-[acyl-carrier protein] (n-C14:1)  (cytosol)
   Genes: WP_037919347.1

35. 3-oxoacyl-[acyl-carrier-protein] synthase (n-C16:1) (3OAS161), EC 2.3.1.41
   H+ + Malonyl-[acyl-carrier protein] + Cis-tetradec-7-enoyl-[acyl-carrier protein] (n-C14:1) => 3-oxo-cis-palm-9-eoyl-[acyl-carrier protein] + Acyl carrier protein + CO2  (cytosol)
   Genes: WP_028950398.1 or WP_028951256.1

36. 3-oxoacyl-[acyl-carrier-protein] reductase (n-C16:1) (3OAR161), EC 1.1.1.100
   3-oxo-cis-palm-9-eoyl-[acyl-carrier protein] + H+ + NADPH => (R)-3-hydroxy-cis-palm-9-eoyl-[acyl-carrier protein] + NADP+  (cytosol)
   Genes: WP_028951255.1

37. 3-hydroxyacyl-[acyl-carrier-protein] dehydratase (n-C16:1) (3HAD161), EC 4.2.1.61
   (R)-3-hydroxy-cis-palm-9-eoyl-[acyl-carrier protein] => H2O + Trans-3-cis-9-palmitoleoyl-[acyl-carrier protein]  (cytosol)
   Genes: WP_028950970.1

38. Enoyl-[acyl-carrier-protein] reductase (NADH) (n-C16:1) (EAR161x), EC 1.3.1.9
   H+ + NADH + Trans-3-cis-9-palmitoleoyl-[acyl-carrier protein] => Cis-hexadec-9-enoyl-[acyl-carrier protein] (n-C16:1) + NAD+  (cytosol)
   Genes: WP_028950574.1

39. 3-oxoacyl-[acyl-carrier-protein] synthase (n-C18:1) (3OAS181), EC 2.3.1.179
   H+ + Cis-hexadec-9-enoyl-[acyl-carrier protein] (n-C16:1) + Malonyl-[acyl-carrier protein] => 3-oxo-cis-vacc-11-enoyl-[acyl-carrier protein] + Acyl carrier protein + CO2  (cytosol)
   Genes: WP_028950398.1 or WP_028951256.1

40. 3-oxoacyl-[acyl-carrier-protein] reductase (n-C18:1) (3OAR181), EC 1.1.1.100
   3-oxo-cis-vacc-11-enoyl-[acyl-carrier protein] + H+ + NADPH => (R)-3-hydroxy-cis-vacc-11-enoyl-[acyl-carrier protein] + NADP+  (cytosol)
   Genes: WP_028951255.1

41. 3-hydroxyacyl-[acyl-carrier-protein] dehydratase (n-C18:1) (3HAD181), EC 4.2.1.61
   (R)-3-hydroxy-cis-vacc-11-enoyl-[acyl-carrier protein] => H2O + Trans-3-cis-11-vacceoyl-[acyl-carrier protein]  (cytosol)
   Genes: WP_028950970.1

42. Enoyl-[acyl-carrier-protein] reductase (NADH) (n-C18:1) (EAR181x), EC 1.3.1.9
   H+ + NADH + Trans-3-cis-11-vacceoyl-[acyl-carrier protein] => NAD+ + Cis-octadec-11-enoyl-[acyl-carrier protein] (n-C18:1)  (cytosol)
   Genes: WP_028950574.1

43. Enoyl-[acyl-carrier-protein] reductase (NADPH) (n-C18:1) (EAR181y), EC 1.3.1.10
   H+ + NADPH + Trans-3-cis-11-vacceoyl-[acyl-carrier protein] => NADP+ + Cis-octadec-11-enoyl-[acyl-carrier protein] (n-C18:1)  (cytosol)
   Genes: WP_028950574.1

44. Acyl-[acyl-carrier-protein] synthetase  (n-C16:0) (AACPS3), EC 6.2.1.20
   Acyl carrier protein + ATP + Hexadecanoate (n-C16:0) => AMP + Palmitoyl-ACP (n-C16:0ACP) + Diphosphate  (cytosol)
   Genes: WP_037919347.1

45. Acyl-[acyl-carrier-protein] synthetase  (n-C16:1) (AACPS4)
   Acyl carrier protein + ATP + Hexadecenoate (n-C16:1) => AMP + Cis-hexadec-9-enoyl-[acyl-carrier protein] (n-C16:1) + Diphosphate  (cytosol)
   Genes: WP_037919347.1

46. Acyl-[acyl-carrier-protein] synthetase  (n-C18:1) (AACPS5)
   Acyl carrier protein + ATP + Octadecenoate (n-C18:1) => AMP + Cis-octadec-11-enoyl-[acyl-carrier protein] (n-C18:1) + Diphosphate  (cytosol)
   Genes: WP_037919347.1

47. Acyl-[acyl-carrier-protein] synthetase  (n-C18:0) (AACPS6), EC 6.2.1.20
   Acyl carrier protein + ATP + Octadecanoate (n-C18:0) => AMP + Octadecanoyl-ACP (n-C18:0ACP) + Diphosphate  (cytosol)
   Genes: WP_037919347.1

48. Acyl-[acyl-carrier-protein] synthetase  (n-C12:0) (AACPS7), EC 6.2.1.
   Acyl carrier protein + ATP + Dodecanoate (n-C12:0) => AMP + Dodecanoyl-ACP (n-C12:0ACP) + Diphosphate  (cytosol)
   Genes: WP_037919347.1

49. Acyl-[acyl-carrier-protein] synthetase  (n-C10:0) (AACPS8), EC 6.2.1.20
   Acyl carrier protein + ATP + Decanoate (n-C10:0) => AMP + Decanoyl-ACP (n-C10:0ACP) + Diphosphate  (cytosol)
   Genes: WP_037919347.1

50. Fatty-acyl-ACP hydrolase (FA100ACPHi), EC 3.1.2.21
   Decanoyl-ACP (n-C10:0ACP) + H2O => Acyl carrier protein + Decanoate (n-C10:0) + H+  (cytosol)

51. Acyl-[acyl-carrier-protein] synthetase  (n-C8:0) (AACPS9), EC 6.2.1.
   Acyl carrier protein + ATP + Octanoate (n-C8:0) => AMP + Octanoyl-ACP (n-C8:0ACP) + Diphosphate  (cytosol)
   Genes: WP_037919347.1

52. Fatty-acyl-ACP hydrolase (FA80ACPHi), EC 3.1.2.21
   H2O + Octanoyl-ACP (n-C8:0ACP) => Acyl carrier protein + H+ + Octanoate (n-C8:0)  (cytosol)

53. Enoyl-[acyl-carrier-protein] reductase (NADPH) (n-C16:1) (EAR161y), EC 1.3.1.10
   H+ + NADPH + Trans-3-cis-9-palmitoleoyl-[acyl-carrier protein] => Cis-hexadec-9-enoyl-[acyl-carrier protein] (n-C16:1) + NADP+  (cytosol)
   Genes: WP_028950574.1

54. Enoyl-[acyl-carrier-protein] reductase (NADPH) (n-C16:0) (EAR160y), EC 1.3.1.10
   H+ + NADPH + Trans-Hexadec-2-enoyl-[acyl-carrier protein] => NADP+ + Palmitoyl-ACP (n-C16:0ACP)  (cytosol)
   Genes: WP_028950574.1

55. Enoyl-[acyl-carrier-protein] reductase (NADPH) (n-C14:0) (EAR140y), EC 2.3.1.86
   H+ + NADPH + Trans-Tetradec-2-enoyl-[acyl-carrier protein] => Myristoyl-ACP (n-C14:0ACP) + NADP+  (cytosol)
   Genes: WP_028950574.1

56. Enoyl-[acyl-carrier-protein] reductase (NADPH) (n-C12:0) (EAR120y), EC 2.3.1.86
   H+ + NADPH + Trans-Dodec-2-enoyl-[acyl-carrier protein] => Dodecanoyl-ACP (n-C12:0ACP) + NADP+  (cytosol)
   Genes: WP_028950574.1

57. Enoyl-[acyl-carrier-protein] reductase (NADPH) (n-C10:0) (EAR100y), EC 2.3.1.86
   H+ + NADPH + Trans-Dec-2-enoyl-[acyl-carrier protein] => Decanoyl-ACP (n-C10:0ACP) + NADP+  (cytosol)
   Genes: WP_028950574.1

58. Trans-2-decenoyl-ACP isomerase (T2DECAI)
   Trans-Dec-2-enoyl-[acyl-carrier protein] <=> Cis-dec-3-enoyl-[acyl-carrier protein] (n-C10:1)  (cytosol)
   Genes: WP_028950970.1

59. 3-oxoacyl-[acyl-carrier-protein] synthase (n-C12:1) (3OAS121), EC 2.3.1.41
   Cis-dec-3-enoyl-[acyl-carrier protein] (n-C10:1) + H+ + Malonyl-[acyl-carrier protein] => 3-oxo-cis-dodec-5-enoyl-[acyl-carrier protein] + Acyl carrier protein + CO2  (cytosol)
   Genes: WP_028950398.1 or WP_028951256.1

60. 3-oxoacyl-[acyl-carrier-protein] reductase (n-C12:1) (3OAR121), EC 1.1.1.100
   3-oxo-cis-dodec-5-enoyl-[acyl-carrier protein] + H+ + NADPH => (R)-3-hydroxy-cis-dodec-5-enoyl-[acyl-carrier protein] + NADP+  (cytosol)
   Genes: WP_028951255.1

61. 3-hydroxyacyl-[acyl-carrier-protein] dehydratase (n-C12:1) (3HAD121), EC 4.2.1.61
   (R)-3-hydroxy-cis-dodec-5-enoyl-[acyl-carrier protein] => H2O + Trans-3-cis-5-dodecenoyl-[acyl-carrier protein]  (cytosol)
   Genes: WP_028950970.1

62. Enoyl-[acyl-carrier-protein] reductase (NADH) (n-C12:1) (EAR121x), EC 1.3.1.9
   H+ + NADH + Trans-3-cis-5-dodecenoyl-[acyl-carrier protein] => Cis-dodec-5-enoyl-[acyl-carrier protein] (n-C12:1) + NAD+  (cytosol)
   Genes: WP_028950574.1

63. 3-oxoacyl-[acyl-carrier-protein] synthase (n-C14:1) (3OAS141), EC 2.3.1.41
   Cis-dodec-5-enoyl-[acyl-carrier protein] (n-C12:1) + H+ + Malonyl-[acyl-carrier protein] => 3-oxo-cis-myristol-7-eoyl-[acyl-carrier protein] + Acyl carrier protein + CO2  (cytosol)
   Genes: WP_028950398.1 or WP_028951256.1

64. 3-oxoacyl-[acyl-carrier-protein] reductase (n-C14:1) (3OAR141), EC 1.1.1.100
   3-oxo-cis-myristol-7-eoyl-[acyl-carrier protein] + H+ + NADPH => (R)-3-hydroxy-cis-myristol-7-eoyl-[acyl-carrier protein] + NADP+  (cytosol)
   Genes: WP_028951255.1

65. 3-hydroxyacyl-[acyl-carrier-protein] dehydratase (n-C14:1) (3HAD141), EC 4.2.1.61
   (R)-3-hydroxy-cis-myristol-7-eoyl-[acyl-carrier protein] => H2O + Trans-3-cis-7-myristoleoyl-[acyl-carrier protein]  (cytosol)
   Genes: WP_028950970.1

66. Enoyl-[acyl-carrier-protein] reductase (NADH) (n-C14:1) (EAR141x), EC 1.3.1.9
   H+ + NADH + Trans-3-cis-7-myristoleoyl-[acyl-carrier protein] => NAD+ + Cis-tetradec-7-enoyl-[acyl-carrier protein] (n-C14:1)  (cytosol)
   Genes: WP_028950574.1

67. Enoyl-[acyl-carrier-protein] reductase (NADPH) (n-C14:1) (EAR141y), EC 1.3.1.10
   H+ + NADPH + Trans-3-cis-7-myristoleoyl-[acyl-carrier protein] => NADP+ + Cis-tetradec-7-enoyl-[acyl-carrier protein] (n-C14:1)  (cytosol)
   Genes: WP_028950574.1

68. Enoyl-[acyl-carrier-protein] reductase (NADPH) (n-C12:1) (EAR121y), EC 1.3.1.10
   H+ + NADPH + Trans-3-cis-5-dodecenoyl-[acyl-carrier protein] => Cis-dodec-5-enoyl-[acyl-carrier protein] (n-C12:1) + NADP+  (cytosol)
   Genes: WP_028950574.1

69. Enoyl-[acyl-carrier-protein] reductase (NADPH) (n-C8:0) (EAR80y), EC 2.3.1.86
   H+ + NADPH + Trans-Oct-2-enoyl-[acyl-carrier protein] => NADP+ + Octanoyl-ACP (n-C8:0ACP)  (cytosol)
   Genes: WP_028950574.1

70. Enoyl-[acyl-carrier-protein] reductase (NADPH) (n-C6:0) (EAR60y), EC 2.3.1.86
   H+ + NADPH + Trans-Hex-2-enoyl-[acyl-carrier protein] => Hexanoyl-ACP (n-C6:0ACP) + NADP+  (cytosol)
   Genes: WP_028950574.1

71. Enoyl-[acyl-carrier-protein] reductase (NADPH) (n-C4:0) (EAR40y), EC 2.3.1.86
   But-2-enoyl-[acyl-carrier protein] + H+ + NADPH => Butyryl-ACP (n-C4:0ACP) + NADP+  (cytosol)
   Genes: WP_028950574.1

72. D-alanine-D-alanine ligase (reversible) (ALAALAr), EC 6.3.2.4
   2 D-Alanine + ATP <=> ADP + D-Alanyl-D-alanine + H+ + Phosphate  (cytosol)
   Genes: WP_028951125.1

73. UDP-N-acetylmuramoyl-L-alanyl-D-glutamyl-meso-2,6-diaminopimeloyl-D-alanyl-D-alanine synthetase (UGMDDS), EC 6.3.2.10
   D-Alanyl-D-alanine + ATP + UDP-N-acetylmuramoyl-L-alanyl-D-gamma-glutamyl-meso-2,6-diaminopimelate => ADP + H+ + Phosphate + UDP-N-acetylmuramoyl-L-alanyl-D-glutamyl-meso-2,6-diaminopimeloyl-D-alanyl-D-alanine  (cytosol)
   Genes: WP_028950799.1

74. Phospho-N-acetylmuramoyl-pentapeptide-transferase (meso-2,6-diaminopimelate) (PAPPT3), EC 2.7.8.13
   Undecaprenyl phosphate + UDP-N-acetylmuramoyl-L-alanyl-D-glutamyl-meso-2,6-diaminopimeloyl-D-alanyl-D-alanine => Undecaprenyl-diphospho-N-acetylmuramoyl-L-alanyl-D-glutamyl-meso-2,6-diaminopimeloyl-D-alanyl-D-alanine + UMP  (cytosol)
   Genes: WP_028950469.1

75. UDP-N-acetylglucosamine-N-acetylmuramyl-(pentapeptide)pyrophosphoryl-undecaprenol N-acetylglucosamine transferase (UAGPT3), EC 2.4.1.227
   UDP-N-acetyl-D-glucosamine + Undecaprenyl-diphospho-N-acetylmuramoyl-L-alanyl-D-glutamyl-meso-2,6-diaminopimeloyl-D-alanyl-D-alanine => H+ + Undecaprenyl-diphospho-N-acetylmuramoyl-(N-acetylglucosamine)-L-ala-D-glu-meso-2,6-diaminopimeloyl-D-ala-D-ala + UDP  (cytosol)
   Genes: WP_028950547.1

76. Fatty-acid-CoA thioesterase (tetradecanoate) (FACOAE140), EC 3.1.2.2
   H2O + Tetradecanoyl-CoA (n-C14:0CoA) => CoA + H+ + Tetradecanoate (n-C14:0)  (cytosol)

77. Fatty-acid-CoA thioesterase (octadecenoate) (FACOAE181)
   H2O + Octadecenoyl-CoA (n-C18:1CoA) => CoA + H+ + Octadecenoate (n-C18:1)  (cytosol)

78. Fatty-acid-CoA ligase (tetradecenoate transport via vectoral Co-A coupling) (FACOAL141t2pp)
   ATP [cytosol] + CoA [cytosol] + H+ [periplasm] + Tetradecenoate (n-C14:1) [periplasm] => AMP [cytosol] + H+ [cytosol] + Diphosphate [cytosol] + Tetradecenoyl-CoA (n-C14:1CoA) [cytosol]

79. Fatty-acid-CoA thioesterase (tetradecenoate) (FACOAE141)
   H2O + Tetradecenoyl-CoA (n-C14:1CoA) => CoA + H+ + Tetradecenoate (n-C14:1)  (cytosol)

80. Fatty-acid-CoA ligase (hexadecenoate transport via vectoral Co-A coupling) (FACOAL161t2pp)
   ATP [cytosol] + CoA [cytosol] + H+ [periplasm] + Hexadecenoate (n-C16:1) [periplasm] => AMP [cytosol] + H+ [cytosol] + Hexadecenoyl-CoA (n-C16:1CoA) [cytosol] + Diphosphate [cytosol]

81. Fatty-acid-CoA thioesterase (hexadecenoate) (FACOAE161)
   H2O + Hexadecenoyl-CoA (n-C16:1CoA) => CoA + H+ + Hexadecenoate (n-C16:1)  (cytosol)

82. Fatty-acid-CoA ligase (octadecanoate transport via vectoral Co-A coupling) (FACOAL180t2pp)
   ATP [cytosol] + CoA [cytosol] + H+ [periplasm] + Octadecanoate (n-C18:0) [periplasm] => AMP [cytosol] + H+ [cytosol] + Diphosphate [cytosol] + Stearoyl-CoA (n-C18:0CoA) [cytosol]

83. Glucosamine-1-phosphate N-acetyltransferase (G1PACT), EC 2.3.1.157
   Acetyl-CoA + D-Glucosamine 1-phosphate => N-Acetyl-D-glucosamine 1-phosphate + CoA + H+  (cytosol)
   Genes: WP_028950905.1

84. UDP-N-acetylglucosamine diphosphorylase (UAGDP), EC 2.7.7.23
   N-Acetyl-D-glucosamine 1-phosphate + H+ + UTP => Diphosphate + UDP-N-acetyl-D-glucosamine  (cytosol)
   Genes: WP_028950905.1

85. UDP-N-acetylglucosamine 1-carboxyvinyltransferase (UAGCVT), EC 2.5.1.7
   Phosphoenolpyruvate + UDP-N-acetyl-D-glucosamine => Phosphate + UDP-N-acetyl-3-O-(1-carboxyvinyl)-D-glucosamine  (cytosol)
   Genes: WP_028951059.1

86. UDP-N-acetylenolpyruvoylglucosamine reductase (UAPGR), EC 1.3.1.98
   H+ + NADPH + UDP-N-acetyl-3-O-(1-carboxyvinyl)-D-glucosamine => NADP+ + UDP-N-acetylmuramate  (cytosol)
   Genes: WP_028951124.1

87. UDP-N-acetylmuramoyl-L-alanine synthetase (UAMAS), EC 6.3.2.8
   L-Alanine + ATP + UDP-N-acetylmuramate => ADP + H+ + Phosphate + UDP-N-acetylmuramoyl-L-alanine  (cytosol)
   Genes: WP_028950383.1

88. UDP-N-acetylmuramoyl-L-alanyl-D-glutamate synthetase (UAMAGS), EC 6.3.2.9
   ATP + D-Glutamate + UDP-N-acetylmuramoyl-L-alanine => ADP + H+ + Phosphate + UDP-N-acetylmuramoyl-L-alanyl-D-glutamate  (cytosol)
   Genes: WP_028950549.1

89. UDP-N-acetylmuramoyl-L-alanyl-D-glutamyl-meso-2,6-diaminopimelate synthetase (UAAGDS), EC 6.3.2.13
   Meso-2,6-Diaminoheptanedioate + ATP + UDP-N-acetylmuramoyl-L-alanyl-D-glutamate => ADP + H+ + Phosphate + UDP-N-acetylmuramoyl-L-alanyl-D-gamma-glutamyl-meso-2,6-diaminopimelate  (cytosol)
   Genes: WP_028949883.1

90. Alpha-D-glucose cytidylyltransferase (G1PCTYT), EC 2.7.7.33
   CTP + D-Glucose 1-phosphate + H+ <=> Diphosphate + CDP-glucose  (cytosol)

91. CDP glucose 4 6 dehydratase (CDPGLC46DH), EC 4.2.1.45
   CDP-glucose => H2O + CDP-4-dehydro-6-deoxy-D-glucose  (cytosol)

92. CDP 4 dehydro 6 deoxyglucose reductase (CDP4D6DGLCRx)
   H+ + NADH + CDP-4-dehydro-6-deoxy-D-glucose => H2O + NAD+ + CDP-4-dehydro-3-6-dideoxy-D-glucose  (cytosol)

93. CDP abequose synthase (CDPABEQS)
   H+ + NADH + CDP-4-dehydro-3-6-dideoxy-D-glucose => NAD+ + CDP-abequose  (cytosol)

94. Glucose-1-phosphate thymidylyltransferase (G1PTT), EC 2.7.7.24
   DTTP + D-Glucose 1-phosphate + H+ => DTDPglucose + Diphosphate  (cytosol)
   Genes: WP_028950939.1

95. DTDPglucose 4,6-dehydratase (TDPGDH), EC 4.2.1.46
   DTDPglucose => DTDP-4-dehydro-6-deoxy-D-glucose + H2O  (cytosol)
   Genes: WP_028950937.1

96. DTDP-4-dehydrorhamnose 3,5-epimerase (TDPDRE), EC 5.1.3.13
   DTDP-4-dehydro-6-deoxy-D-glucose => DTDP-4-dehydro-6-deoxy-L-mannose  (cytosol)
   Genes: WP_028950938.1

97. DTDP-4-dehydrorhamnose reductase (TDPDRR), EC 1.1.1.133
   DTDP-4-dehydro-6-deoxy-L-mannose + H+ + NADPH => DTDP-L-rhamnose + NADP+  (cytosol)
   Genes: WP_028950936.1

98. UTP-glucose-1-phosphate uridylyltransferase (irreversible) (GALUi), EC 2.7.7.9
   D-Glucose 1-phosphate + H+ + UTP => Diphosphate + UDPglucose  (cytosol)
   Genes: WP_028951140.1

99. UDPglucose 6-dehydrogenase (UDPGD), EC 1.1.1.22
   H2O + 2 NAD+ + UDPglucose => 3 H+ + 2 NADH + UDP-D-glucuronate  (cytosol)
   Genes: WP_028950246.1

100. Glutamine-fructose-6-phosphate transaminase (GF6PTA), EC 2.6.1.16
   D-Fructose 6-phosphate + L-Glutamine => D-Glucosamine 6-phosphate + L-Glutamate  (cytosol)
   Genes: WP_028951259.1

101. Phosphoglucosamine mutase (PGAMT), EC 5.4.2.10
   D-Glucosamine 1-phosphate <=> D-Glucosamine 6-phosphate  (cytosol)

102. Glutamate racemase (GLUR), EC 5.1.1.3
   D-Glutamate <=> L-Glutamate  (cytosol)
   Genes: WP_028951239.1

103. Myo-inositol 1-phosphatase (MI1PP), EC 3.1.3.25
   H2O + 1D-myo-Inositol 1-phosphate => Myo-Inositol + Phosphate  (cytosol)
   Genes: WP_028950187.1

104. O-antigen Acetyl-Transferase (OACT)
   Acetyl-CoA + Undecaprenyl diphosphate galactose-rhamnose-mannose-abequose => CoA + Undecaprenyl diphosphate galactose-rhamnose-mannose-abequose-acetyl  (cytosol)

105. Undecaprenyl-diphosphatase (UDCPDP)
   H2O + Undecaprenyl diphosphate => H+ + Phosphate + Undecaprenyl phosphate  (cytosol)
   Genes: WP_028949905.1 or WP_028950986.1

106. Undecaprenyl phosphate 4-amino-4-deoxy L-arabinose synthase (UPLA4NT)
   Undecaprenyl phosphate + Uridine 5''-diphospho-{beta}-4-deoxy-4-amino-L-arabinose => Undecaprenyl phosphate-4-amino-4-deoxy-L-arabinose + UDP  (cytosol)
   Genes: WP_028950979.1

107. GDP-mannose phyrophosphatase (GDPMNP), EC 3.6.1.21
   GDP-D-mannose + H2O => GMP + 2 H+ + D-Mannose 1-phosphate  (cytosol)

108. Mannose-1-phosphate guanylyltransferase (GDP) (MAN1PT2), EC 2.7.7.22
   GDP + H+ + D-Mannose 1-phosphate => GDP-D-mannose + Phosphate  (cytosol)
   Genes: WP_028950941.1